Menaquinone biosynthesis in Halalkalicoccus jeotgali B3

Class: Quinol/quinone metabolism. Proteins placed by automatic annotation (unreviewed entries).

Sub-pathway: menaquinol from 1,4-dihydroxy-2-naphthoate
Step 1 of 2: 1,4-dihydroxy-2-naphthoate polyprenyltransferase (EC 2.5.1.74). Genes: menA (C497_14372, D8J2U3)
  an all-trans-polyprenyl diphosphate + 1,4-dihydroxy-2-naphthoate + H(+) = a 2-demethylmenaquinol + CO2 + diphosphate [RHEA:26478]

Not placed at a step:
Member: o-succinylbenzoate synthase (EC 4.2.1.113). Genes: menC (C497_14377, D8J2U2)
  (1R,6R)-6-hydroxy-2-succinyl-cyclohexa-2,4-diene-1-carboxylate = 2-succinylbenzoate + H2O [RHEA:10196]
Member: 2-succinyl-5-enolpyruvyl-6-hydroxy-3-cyclohexene-1-carboxylic-acid synthase (EC 2.2.1.9). Genes: menD (C497_14352, D8J2U7)
  isochorismate + 2-oxoglutarate + H(+) = 5-enolpyruvoyl-6-hydroxy-2-succinyl-cyclohex-3-ene-1-carboxylate + CO2 [RHEA:25593]
Member: 1,4-dihydroxy-2-naphthoyl-CoA synthase (EC 4.1.3.36). Genes: menB (C497_14357, D8J2U6)
  2-succinylbenzoyl-CoA + H(+) = 1,4-dihydroxy-2-naphthoyl-CoA + H2O [RHEA:26562]
